ATPase family AAA domain-containing protein 1 (Peroxisome assembly factor 2, Pex6, UniProt Q99LC9)

Organism: Mus musculus

Reactions catalysed
Adenosine triphosphate + Water => Adenosine diphosphate + Phosphoric acid

Function
Involved in peroxisome biosynthesis. Required for stability of the PTS1 receptor. Probably required for protein import into peroxisomes. Anchored by PEX26 to peroxisome membranes, possibly to form heteromeric AAA ATPase complexes required for the import of proteins into peroxisomes (By similarity).